Isoprenoid biosynthesis in Ewingella americana B6-1

Genome GCF_014233485.1 (Gammaproteobacteria); 11 of 18 orthologous groups present.

- GlpA, Glycerol-3-phosphate dehydrogenase (COG0578; EC 1.1.5.3): GXP68_RS00875 (WP_185689047.1, 503 aa)
- GpsA, Glycerol-3-phosphate dehydrogenase (COG0240; EC 1.1.1.94): GXP68_RS20755 (WP_185688890.1, 339 aa)
- GldA, Glycerol dehydrogenase (COG0371; EC 1.1.1.6): GXP68_RS09130 (WP_185689902.1, 362 aa), GXP68_RS12675 (WP_034789501.1, 365 aa)
- Idi, Isopentenyldiphosphate isomerase (COG1443; EC 5.3.3.2): GXP68_RS04795 (WP_236942737.1, 88 aa), GXP68_RS06605 (WP_084674117.1, 213 aa)
- Dxr, 1-deoxy-D-xylulose 5-phosphate reductoisomerase (COG0743; EC 1.1.1.267): GXP68_RS03595 (WP_185689319.1, 398 aa)
- IspA, Geranylgeranyl pyrophosphate synthase (COG0142; EC 2.5.1.10): GXP68_RS04480 (WP_185689396.1, 309 aa), GXP68_RS19290 (WP_185688748.1, 323 aa)
- IspD, 2-C-methyl-D-erythritol 4-phosphate cytidylyltransferase (COG1211; EC 2.7.7.60): GXP68_RS16990 (WP_185688530.1, 239 aa)
- IspE, 4-diphosphocytidyl-2-C-methyl-D-erythritol 2-phosphate synthase (COG1947; EC 2.7.1.148): GXP68_RS09440 (WP_185689943.1, 286 aa)
- IspF, 2-C-methyl-D-erythritol 2,4-cyclodiphosphate synthase (COG0245; EC 4.6.1.12): GXP68_RS16985 (WP_034787457.1, 157 aa)
- IspG, 4-hydroxy-3-methylbut-2-enyl diphosphate synthase IspG/GcpE (COG0821; EC 1.17.7.1;EC 1.17.7.3): GXP68_RS15580 (WP_185688361.1, 373 aa)
- IspH, 4-Hydroxy-3-methylbut-2-enyl diphosphate reductase IspH (COG0761; EC 1.17.7.4): GXP68_RS17690 (WP_034787065.1, 317 aa)
Not found in this genome: DAK1 (COG2376), PksG (COG3425), HMG1 (COG1257), ERG12 (COG1577), ERG8 (COG3890), MVD1 (COG3407), LldD (COG1304)
